Protein biosynthesis > translation initiation > Pre-Initiation Complex (PIC) module > eIF3 mRNA-to-PIC binding complex > component eIF3m
Zea mays, MapMan bin assignment (MapMan store resource 537)

Identifier: 17.3.1.3.13
Parent bin: Protein biosynthesis > translation initiation > Pre-Initiation Complex (PIC) module > eIF3 mRNA-to-PIC binding complex

Genes assigned to this bin (1):
- LOC100282333 (uncharacterized LOC100282333)
